# Protein modification > N-linked glycosylation > complex N-glycan maturation > class-I glucosidase I

Organism: Galdieria sulphuraria
Source: MapMan bin assignment (Mercator4 X4, Ensembl Plants 39)

Genes assigned to this bin (1):
- Gasu_23130 (mannosyl-oligosaccharide glucosidase)

Identifier: 18.1.6.1
Parent bin: Protein modification > N-linked glycosylation > complex N-glycan maturation
